A KEGG organism pathway
Organism: Candidatus Blochmanniella chromaiodes (Prokaryotes > Bacteria > Enterobacteria > Blochmanniella)
Genes are placed on KEGG's reference pathway by orthology. The organism may not use every step.

## Genes
secD (BCHRO640_242): protein-export membrane protein SecD [K03072]
secF (BCHRO640_243): protein-export membrane protein SecF [K03074]
secE (BCHRO640_599): Preprotein translocase subunit secE [K03073]
secG (BCHRO640_105): protein-export membrane protein SecG [K03075]
secY (BCHRO640_220): Preprotein translocase subunit SecY [K03076]
yajC (BCHRO640_241): putative preprotein translocase [K03210]
yidCD (BCHRO640_012): putative inner membrane protein [K03217]
secA (BCHRO640_153): Protein translocase subunit secA [K03070; EC 7.4.2.8]
ftsY (BCHRO640_678): cell division protein ftsY [K03110]
secB (BCHRO640_649): protein-export protein SecB [K03071]
ffh (BCHRO640_179): signal recognition particle protein [K03106; EC 3.6.5.4]

The pathway described above: Bacterial secretion system - Candidatus Blochmanniella chromaiodes
KEGG pathway bchr03070
Class: Environmental Information Processing > Membrane transport

Gram-negative bacteria secrete a wide range of proteins whose functions include biogenesis of organelles, such as pilli and flagella, nutrient acquisition, virulence, and efflux of drugs and other toxins. Six distinct secretion systems have been shown to mediate protein export through the inner and outer membranes of Gram-negative bacteria. These pathways are highly conserved throughout the Gram-negative bacterial species. In Gram-positive bacteria, secreted proteins are commonly translocated across the single membrane by the Sec pathway or the two-arginine (Tat) pathway.
